Pathway: Biotin metabolism - Mycobacterium spongiae
KEGG pathway mspg00780
Organism: Mycobacterium spongiae (Prokaryotes > Bacteria > Actinomycetota > Mycobacterium)
Derived from the reference map by orthology, which does not show that the pathway is active here.
Class: Metabolism > Metabolism of cofactors and vitamins

Biotin (vitamin H or vitamin B7) is the essential cofactor of biotin-dependent carboxylases, such as pyruvate carboxylase and acetyl-CoA carboxylase. Mammals cannot synthesize biotin, while in bacteria, fungi, and plants it is synthesized from pimelate thioester through different pathways. In E. coli and many organisms, pimelate thioester is derived from malonyl-ACP. The pathway starts with the methylation to malonyl-ACP methyl ester, followed by the fatty acid chain elongation cycle to form pimeloyl-ACP methyl ester, which is then demethylated to form pimeloyl-ACP. Pimeloyl-ACP is converted to biotin through the final four steps in the biotin bicyclic ring assembly, which are conserved among biotin-producing organisms. In B. subtilis, biotin is derived from pimeloyl-ACP formed by oxidative cleavage of long-chain acyl-ACPs. Some bacteria synthesize biotin from pimeloyl-CoA derived from pimelate. Biotin is covalently attached to biotin-dependent carboxylase by biotin protein ligase, also known as holocarboxylase synthase in mammals, to form an active holocarboxylase. After degradation of the biotinylated carboxylase into biocytin, it is further degraded by biotinidase to release free biotin, which is recycled in holocarboxylase synthesis. Biotin is catabolized by beta-oxidation of the valeric acid side chain or oxidation of sulfur in the heterocyclic ring.

## Biotin biosynthesis, pimeloyl-ACP/CoA => biotin (module M00123, complete in this genome)
1. Pimeloyl-[acyl-carrier protein] => 8-Amino-7-oxononanoate. Pimeloyl-[acyl-carrier protein] + L-Alanine <=> 8-Amino-7-oxononanoate + Acyl-carrier protein + CO2 (R10124, EC 2.3.1.47). Catalysed by 8-amino-7-oxononanoate synthase: F6B93_09930, F6B93_15515.
2. New starting compound: Pimeloyl-CoA => 8-Amino-7-oxononanoate. Pimeloyl-CoA + L-Alanine <=> 8-Amino-7-oxononanoate + CoA + CO2 (R03210, EC 2.3.1.47). Catalysed by 8-amino-7-oxononanoate synthase: F6B93_09930, F6B93_15515.
3. 8-Amino-7-oxononanoate => 7,8-Diaminononanoate. S-Adenosyl-L-methionine + 8-Amino-7-oxononanoate <=> S-Adenosyl-4-methylthio-2-oxobutanoate + 7,8-Diaminononanoate (R03231, EC 2.6.1.62). Catalysed by adenosylmethionine---8-amino-7-oxononanoate aminotransferase: F6B93_09925.
4. 7,8-Diaminononanoate => Dethiobiotin. ATP + 7,8-Diaminononanoate + CO2 <=> ADP + Orthophosphate + Dethiobiotin (R03182, EC 6.3.3.3). Catalysed by dethiobiotin synthetase: bioD (F6B93_09935).
5. Dethiobiotin => Biotin. Dethiobiotin + Sulfur donor + 2 S-Adenosyl-L-methionine + 2 e- + 2 H+ <=> Biotin + 2 L-Methionine + 2 5'-Deoxyadenosine (R01078, EC 2.8.1.6). Catalysed by biotin synthase: bioB (F6B93_09950).

## Further reactions
* 3-Ketoglutaryl-[acp] methyl ester => 3-Hydroxyglutaryl-[acp] methyl ester. 3-Ketoglutaryl-[acp] methyl ester + NADPH + H+ <=> 3-Hydroxyglutaryl-[acp] methyl ester + NADP+ (R10116, EC 1.1.1.100). Catalysed by 3-oxoacyl-[acyl-carrier protein] reductase: F6B93_01920, F6B93_12870, fabG (F6B93_16140).
* 3-Ketopimeloyl-[acp] methyl ester => 3-Hydroxypimeloyl-[acp] methyl ester. 3-Ketopimeloyl-[acp] methyl ester + NADPH + H+ <=> 3-Hydroxypimeloyl-[acp] methyl ester + NADP+ (R10120, EC 1.1.1.100). Catalysed by 3-oxoacyl-[acyl-carrier protein] reductase: F6B93_01920, F6B93_12870, fabG.
* 8-Amino-7-(carboxyamino)nonanoate => Dethiobiotin. 8-Amino-7-(carboxyamino)nonanoate + ATP <=> Dethiobiotin + ADP + Orthophosphate (R12934, EC 6.3.3.3). Catalysed by dethiobiotin synthetase: bioD.
* Biotin => Biotinyl-5'-AMP. ATP + Biotin <=> Diphosphate + Biotinyl-5'-AMP (R01074, EC 6.3.4.15). Catalysed by BirA family transcriptional regulator, biotin operon repressor / biotin---[acetyl-CoA-carboxylase] ligase: F6B93_05385.
* Biotinyl-5'-AMP => Holo-[carboxylase]. Biotinyl-5'-AMP + Apo-[carboxylase] <=> AMP + Holo-[carboxylase] (R05145, EC 6.3.4.15). Catalysed by BirA family transcriptional regulator, biotin operon repressor / biotin---[acetyl-CoA-carboxylase] ligase: F6B93_05385.

## Modules complete in this genome
* Biotin biosynthesis, pimeloyl-ACP/CoA => biotin (M00123)
